L-arginine biosynthesis in Roseicitreum antarcticum

Class: Amino-acid biosynthesis. Proteins placed by automatic annotation (unreviewed entries).

Sub-pathway: N(2)-acetyl-L-ornithine from L-glutamate
Step 1 of 4: amino-acid N-acetyltransferase (EC 2.3.1.1); glutamate N-acetyltransferase (EC 2.3.1.35). Genes: argJ (SAMN04488238_107171, A0A1H3AXD3)
  L-glutamate + acetyl-CoA = N-acetyl-L-glutamate + CoA + H(+) [RHEA:24292]
  N(2)-acetyl-L-ornithine + L-glutamate = N-acetyl-L-glutamate + L-ornithine [RHEA:15349]
Step 2 of 4: acetylglutamate kinase (EC 2.7.2.8). Genes: argB (SAMN04488238_10463, A0A1H2X5R1)
  N-acetyl-L-glutamate + ATP = N-acetyl-L-glutamyl 5-phosphate + ADP [RHEA:14629]
Step 3 of 4: N-acetyl-gamma-glutamyl-phosphate reductase (EC 1.2.1.38). Genes: argC (SAMN04488238_106134, A0A1H2ZZD5)
  N-acetyl-L-glutamate 5-semialdehyde + phosphate + NADP(+) = N-acetyl-L-glutamyl 5-phosphate + NADPH + H(+) [RHEA:21588]
Step 4 of 4: acetylornithine transaminase (EC 2.6.1.11). Genes: argD (SAMN04488238_103100, A0A1H2VLQ2)
  N(2)-acetyl-L-ornithine + 2-oxoglutarate = N-acetyl-L-glutamate 5-semialdehyde + L-glutamate [RHEA:18049]

Sub-pathway: carbamoyl phosphate from bicarbonate
Step 1 of 1: carbamoyl-phosphate synthase (glutamine-hydrolyzing) (EC 6.3.5.5). Genes: carA (SAMN04488238_10190, A0A1H2QSS6)
  hydrogencarbonate + L-glutamine + 2 ATP + H2O = carbamoyl phosphate + L-glutamate + 2 ADP + phosphate + 2 H(+) [RHEA:18633]
  L-glutamine + H2O = L-glutamate + NH4(+) [RHEA:15889]
Step 1 of 1: carbamoyl-phosphate synthase (glutamine-hydrolyzing) (EC 6.3.5.5); carbamoyl-phosphate synthase (ammonia) (EC 6.3.4.16). Genes: carB (SAMN04488238_106217, A0A1H3A5R9)
  hydrogencarbonate + L-glutamine + 2 ATP + H2O = carbamoyl phosphate + L-glutamate + 2 ADP + phosphate + 2 H(+) [RHEA:18633]
  hydrogencarbonate + NH4(+) + 2 ATP = carbamoyl phosphate + 2 ADP + phosphate + 2 H(+) [RHEA:18029]

Sub-pathway: L-arginine from L-ornithine and carbamoyl phosphate
Step 2 of 3: argininosuccinate synthase (EC 6.3.4.5). Genes: argG (SAMN04488238_101410, A0A1H2RSK6)
  L-citrulline + L-aspartate + ATP = 2-(N(omega)-L-arginino)succinate + AMP + diphosphate + H(+) [RHEA:10932]
Step 3 of 3: argininosuccinate lyase (EC 4.3.2.1). Genes: SAMN04488238_104285 (A0A1H2XSG7), argH (SAMN04488238_10762, A0A1H3AMJ8)
  2-(N(omega)-L-arginino)succinate = fumarate + L-arginine [RHEA:24020]
